MapMan bin: Lipid metabolism > fatty acid biosynthesis > plastidial fatty acid synthase (ptFAS) system > acyl carrier protein (ptACP)
Species: Lupinus albus
Database: MapMan bin assignment (PLAZA 5.0)
Identifier: 5.1.4.1
Parent bin: Lipid metabolism > fatty acid biosynthesis > plastidial fatty acid synthase (ptFAS) system

Genes assigned to this bin (6):
- Lalb_Chr08g0237461
- Lalb_Chr12g0196431
- Lalb_Chr13g0303891
- Lalb_Chr15g0087061
- Lalb_Chr18g0055761
- Lalb_Chr20g0118181
